# Glycine, serine and threonine metabolism - Aliarcobacter thereius
KEGG pathway athr00260
Organism: Aliarcobacter thereius (Prokaryotes > Bacteria > Campylobacterota > Aliarcobacter)
The steps and any description are KEGG's general ones. This genome's genes are matched to them by orthology.
Class: Metabolism > Amino acid metabolism

[Threonine biosynthesis, aspartate => homoserine => threonine (module M00018, complete in this genome)]
(1) L-Aspartate => 4-Phospho-L-aspartate. ATP + L-Aspartate <=> ADP + 4-Phospho-L-aspartate (R00480, EC 2.7.2.4). Catalysed by aspartate kinase: lysC (ATH_0947).
(2) 4-Phospho-L-aspartate => L-Aspartate 4-semialdehyde. L-Aspartate 4-semialdehyde + Orthophosphate + NADP+ <=> 4-Phospho-L-aspartate + NADPH + H+ (R02291, EC 1.2.1.11). Catalysed by aspartate-semialdehyde dehydrogenase: asd (ATH_1408).
(3) L-Aspartate 4-semialdehyde <=> L-Homoserine. L-Homoserine + NAD+ <=> L-Aspartate 4-semialdehyde + NADH + H+ (R01773, EC 1.1.1.3). Catalysed by homoserine dehydrogenase: hom (ATH_0068). Alternatively: L-Homoserine + NADP+ <=> L-Aspartate 4-semialdehyde + NADPH + H+ (R01775, EC 1.1.1.3). Catalysed by homoserine dehydrogenase: hom.
(4) L-Homoserine => O-Phospho-L-homoserine. ATP + L-Homoserine <=> ADP + O-Phospho-L-homoserine (R01771, EC 2.7.1.39). Catalysed by homoserine kinase: thrB (ATH_0265).
(5) O-Phospho-L-homoserine => L-Threonine. O-Phospho-L-homoserine + H2O <=> L-Threonine + Orthophosphate (R01466, EC 4.2.3.1). Catalysed by threonine synthase: thrC (ATH_0290).

[Ectoine biosynthesis, aspartate => ectoine (module M00033, complete in this genome)]
(1) L-Aspartate => 4-Phospho-L-aspartate. Reaction R00480 (lysC), as in step 1 of module M00018.
(2) 4-Phospho-L-aspartate => L-Aspartate 4-semialdehyde. Reaction R02291 (asd), as in step 2 of module M00018.
(3) L-Aspartate 4-semialdehyde => L-2,4-Diaminobutanoate. L-Glutamate + L-Aspartate 4-semialdehyde <=> 2-Oxoglutarate + L-2,4-Diaminobutanoate (R06977, EC 2.6.1.76). Catalysed by diaminobutyrate-2-oxoglutarate transaminase: ectB (ATH_0123).
(4) L-2,4-Diaminobutanoate => N(gamma)-Acetyldiaminobutyrate. L-2,4-Diaminobutanoate + Acetyl-CoA <=> N(gamma)-Acetyldiaminobutyrate + CoA (R06978, EC 2.3.1.178). Catalysed by L-2,4-diaminobutyric acid acetyltransferase: ectA (ATH_0124).
(5) N(gamma)-Acetyldiaminobutyrate => Ectoine. N(gamma)-Acetyldiaminobutyrate <=> H2O + Ectoine (R06979, EC 4.2.1.108). Catalysed by L-ectoine synthase: ectC (ATH_0122).

[Serine biosynthesis, glycerate-3P => serine (module M00020, partly present)]
(1) 3-Phospho-D-glycerate <=> 3-Phosphonooxypyruvate. 3-Phospho-D-glycerate + NAD+ <=> 3-Phosphonooxypyruvate + NADH + H+ (R01513, EC 1.1.1.95). Catalysed by D-3-phosphoglycerate dehydrogenase / 2-oxoglutarate reductase: serA (ATH_0272).
(2) 3-Phosphonooxypyruvate <=> O-Phospho-L-serine. Reaction R04173. No gene is listed for this step.
(3) O-Phospho-L-serine => L-Serine. O-Phospho-L-serine + H2O <=> L-Serine + Orthophosphate (R00582, EC 3.1.3.3). Catalysed by phosphoserine phosphatase: serB (ATH_0230).

[Further reactions]
  Glycine <=> L-Serine. 5,10-Methylenetetrahydrofolate + Glycine + H2O <=> Tetrahydrofolate + L-Serine (R00945, EC 2.1.2.1). Catalysed by glycine hydroxymethyltransferase: glyA1 (ATH_0540), glyA2 (ATH_0709).
  L-Serine => Pyruvate. L-Serine <=> Pyruvate + Ammonia (R00220, EC 4.3.1.19). Catalysed by threonine dehydratase: ilvA (ATH_0294).
  Dihydrolipoylprotein => Lipoylprotein. Dihydrolipoylprotein + NAD+ <=> Lipoylprotein + NADH + H+ (R03815, EC 1.8.1.4). Catalysed by dihydrolipoyl dehydrogenase: lpdA (ATH_0695).
  L-Threonine => 2-Oxobutanoate. L-Threonine <=> 2-Oxobutanoate + Ammonia (R00996, EC 4.3.1.19). Catalysed by threonine dehydratase: ilvA.
  L-Serine => Phosphatidylserine. CDP-diacylglycerol + L-Serine <=> CMP + Phosphatidylserine (R01800, EC 2.7.8.8). Catalysed by CDP-diacylglycerol---serine O-phosphatidyltransferase: pssA (ATH_0876).
  L-Serine => L-Tryptophan. L-Serine + Indoleglycerol phosphate <=> L-Tryptophan + D-Glyceraldehyde 3-phosphate + H2O (R02722, EC 4.2.1.20). Catalysed by tryptophan synthase alpha chain: trpA (ATH_1334); tryptophan synthase beta chain: trpB2 (ATH_0774), trpB1 (ATH_1943).
  2-Phospho-D-glycerate <=> 3-Phospho-D-glycerate (R01518, EC 5.4.2.12). Catalysed by 2,3-bisphosphoglycerate-independent phosphoglycerate mutase: pgm (ATH_1558).

[Modules complete in this genome]
  Ectoine biosynthesis, aspartate => ectoine (M00033)
  Threonine biosynthesis, aspartate => homoserine => threonine (M00018)
